A KEGG organism pathway
Organism: Turicibacter faecis (Prokaryotes > Bacteria > other Bacillota > Turicibacter)
Derived from the reference map by orthology, which does not show that the pathway is active here.
Only part of this genome's gene assignments is listed here.

## Reaction sequence 1 (genes listed for only part of it)
1) Malonyl-[acyl-carrier protein] => Malonyl-[acp] methyl ester. Reaction R09543.
2) Malonyl-[acp] methyl ester => 3-Ketoglutaryl-[acp] methyl ester. Malonyl-[acp] methyl ester + Malonyl-[acyl-carrier protein] <=> 3-Ketoglutaryl-[acp] methyl ester + CO2 + Acyl-carrier protein (R10115, EC 2.3.1.179). Catalysed by 3-oxoacyl-[acyl-carrier-protein] synthase II: fabF (T23_01950).
3) 3-Ketoglutaryl-[acp] methyl ester => 3-Hydroxyglutaryl-[acp] methyl ester. 3-Ketoglutaryl-[acp] methyl ester + NADPH + H+ <=> 3-Hydroxyglutaryl-[acp] methyl ester + NADP+ (R10116, EC 1.1.1.100). Catalysed by 3-oxoacyl-[acyl-carrier protein] reductase: T23_01940.
4) 3-Hydroxyglutaryl-[acp] methyl ester => Enoylglutaryl-[acp] methyl ester. 3-Hydroxyglutaryl-[acp] methyl ester <=> Enoylglutaryl-[acp] methyl ester + H2O (R10117, EC 4.2.1.59). Catalysed by 3-hydroxyacyl-[acyl-carrier-protein] dehydratase: fabZ (T23_01960).
5) Enoylglutaryl-[acp] methyl ester => Glutaryl-[acp] methyl ester. Reaction R10118.
6) Glutaryl-[acp] methyl ester => 3-Ketopimeloyl-[acp] methyl ester. Glutaryl-[acp] methyl ester + Malonyl-[acyl-carrier protein] <=> 3-Ketopimeloyl-[acp] methyl ester + CO2 + Acyl-carrier protein (R10119, EC 2.3.1.179). Catalysed by 3-oxoacyl-[acyl-carrier-protein] synthase II: fabF.
7) 3-Ketopimeloyl-[acp] methyl ester => 3-Hydroxypimeloyl-[acp] methyl ester. 3-Ketopimeloyl-[acp] methyl ester + NADPH + H+ <=> 3-Hydroxypimeloyl-[acp] methyl ester + NADP+ (R10120, EC 1.1.1.100). Catalysed by 3-oxoacyl-[acyl-carrier protein] reductase: T23_01940.
8) 3-Hydroxypimeloyl-[acp] methyl ester => Enoylpimeloyl-[acp] methyl ester. 3-Hydroxypimeloyl-[acp] methyl ester <=> Enoylpimeloyl-[acp] methyl ester + H2O (R10121, EC 4.2.1.59). Catalysed by 3-hydroxyacyl-[acyl-carrier-protein] dehydratase: fabZ.
9) Enoylpimeloyl-[acp] methyl ester => Pimeloyl-[acyl-carrier protein] methyl ester. Reaction R10122.
10) Pimeloyl-[acyl-carrier protein] methyl ester => Pimeloyl-[acyl-carrier protein]. Reaction R09725.

## Further reactions
  Biotin => Biotinyl-5'-AMP. ATP + Biotin <=> Diphosphate + Biotinyl-5'-AMP (R01074, EC 6.3.4.15). Catalysed by BirA family transcriptional regulator, biotin operon repressor / biotin---[acetyl-CoA-carboxylase] ligase: birA (T23_08470).
  Biotinyl-5'-AMP => Holo-[carboxylase]. Biotinyl-5'-AMP + Apo-[carboxylase] <=> AMP + Holo-[carboxylase] (R05145, EC 6.3.4.15). Catalysed by BirA family transcriptional regulator, biotin operon repressor / biotin---[acetyl-CoA-carboxylase] ligase: birA.

This pathway is Biotin metabolism - Turicibacter faecis.
KEGG pathway tfc00780
Class: Metabolism > Metabolism of cofactors and vitamins

Biotin (vitamin H or vitamin B7) is the essential cofactor of biotin-dependent carboxylases, such as pyruvate carboxylase and acetyl-CoA carboxylase. Mammals cannot synthesize biotin, while in bacteria, fungi, and plants it is synthesized from pimelate thioester through different pathways. In E. coli and many organisms, pimelate thioester is derived from malonyl-ACP. The pathway starts with the methylation to malonyl-ACP methyl ester, followed by the fatty acid chain elongation cycle to form pimeloyl-ACP methyl ester, which is then demethylated to form pimeloyl-ACP. Pimeloyl-ACP is converted to biotin through the final four steps in the biotin bicyclic ring assembly, which are conserved among biotin-producing organisms. In B. subtilis, biotin is derived from pimeloyl-ACP formed by oxidative cleavage of long-chain acyl-ACPs. Some bacteria synthesize biotin from pimeloyl-CoA derived from pimelate. Biotin is covalently attached to biotin-dependent carboxylase by biotin protein ligase, also known as holocarboxylase synthase in mammals, to form an active holocarboxylase. After degradation of the biotinylated carboxylase into biocytin, it is further degraded by biotinidase to release free biotin, which is recycled in holocarboxylase synthesis. Biotin is catabolized by beta-oxidation of the valeric acid side chain or oxidation of sulfur in the heterocyclic ring.
